Organism: Brassica rapa

Inferred computationally, by protein orthology, from the curated rice pathway; names of forms and residue numbers follow that pathway's proteins.

Steps, following the curated links (steps without a link are placed after those that make their inputs):

Reaction 1: genistein+dimethylallyl-PP->lupiwighteone+diphosphate
genistein + DMAPP → lupiwighteone + PPi
Location: cytosol
Where:
  DMAPP = prenyl diphosphate
Next: step 2, step 3

Reaction 2: genistein+dimethylallyl-PP->isowighteone+diphosphate
genistein + DMAPP → isowighteone + PPi
Location: cytosol
Next: step 3

Reaction 3: genistein+dimethylallyl-PP->wighteone+diphosphate
genistein + DMAPP → wighteone + PPi
Location: cytosol

Reaction 4: 2'-hydroxygenistein+dimethylallyl-PP->luteone+diphosphate
2'-hydroxygenistein + DMAPP → luteone + PPi
Location: cytosol

Reaction 5: 2'-hydroxygenistein+dimethylallyl-PP->phaseoluteone+diphosphate
2'-hydroxygenistein + DMAPP → phaseoluteone + PPi
Location: cytosol

These steps make up the pathway: Wighteone and luteone biosynthesis
Plant Reactome R-BRA-1119472; GO: flavonoid phytoalexin biosynthetic process (GO:0009716)

Parent pathway: Secondary metabolism